# Phenylalanine, tyrosine and tryptophan biosynthesis - Neurospora tetrasperma
KEGG pathway nte00400
Organism: Neurospora tetrasperma (Eukaryotes > Fungi > Ascomycetes > Sordariomycetes)
Derived from the reference map by orthology, which does not show that the pathway is active here.
Class: Metabolism > Amino acid metabolism

## Shikimate pathway, phosphoenolpyruvate + erythrose-4P => chorismate (module M00022, complete in this genome)
1) Phosphoenolpyruvate + D-Erythrose 4-phosphate => 2-Dehydro-3-deoxy-D-arabino-heptonate 7-phosphate. Phosphoenolpyruvate + D-Erythrose 4-phosphate + H2O <=> 2-Dehydro-3-deoxy-D-arabino-heptonate 7-phosphate + Orthophosphate (R01826, EC 2.5.1.54). Catalysed by 3-deoxy-7-phosphoheptulonate synthase: NEUTE1DRAFT_72822 (NEUTE1DRAFT72822), NEUTE1DRAFT_74530 (NEUTE1DRAFT74530), NEUTE1DRAFT_87517 (NEUTE1DRAFT87517).
2) 2-Dehydro-3-deoxy-D-arabino-heptonate 7-phosphate => 3-Dehydroquinate. 2-Dehydro-3-deoxy-D-arabino-heptonate 7-phosphate <=> 3-Dehydroquinate + Orthophosphate (R03083, EC 4.2.3.4). Catalysed by pentafunctional AROM polypeptide: NEUTE1DRAFT_147102 (NEUTE1DRAFT147102).
3) 3-Dehydroquinate <=> 3-Dehydroshikimate. 3-Dehydroquinate <=> 3-Dehydroshikimate + H2O (R03084, EC 4.2.1.10). Catalysed by 3-dehydroquinate dehydratase I: NEUTE1DRAFT_75146 (NEUTE1DRAFT75146); 3-dehydroquinate dehydratase II: NEUTE1DRAFT_131224 (NEUTE1DRAFT131224); pentafunctional AROM polypeptide: NEUTE1DRAFT_147102.
4) 3-Dehydroshikimate <=> Shikimate. Shikimate + NADP+ <=> 3-Dehydroshikimate + NADPH + H+ (R02413, EC 1.1.1.25). Catalysed by pentafunctional AROM polypeptide: NEUTE1DRAFT_147102.
5) Shikimate => Shikimate 3-phosphate. ATP + Shikimate <=> ADP + Shikimate 3-phosphate (R02412, EC 2.7.1.71). Catalysed by pentafunctional AROM polypeptide: NEUTE1DRAFT_147102.
6) Shikimate 3-phosphate <=> 5-O-(1-Carboxyvinyl)-3-phosphoshikimate. Phosphoenolpyruvate + Shikimate 3-phosphate <=> Orthophosphate + 5-O-(1-Carboxyvinyl)-3-phosphoshikimate (R03460, EC 2.5.1.19). Catalysed by pentafunctional AROM polypeptide: NEUTE1DRAFT_147102.
7) 5-O-(1-Carboxyvinyl)-3-phosphoshikimate => Chorismate. 5-O-(1-Carboxyvinyl)-3-phosphoshikimate <=> Chorismate + Orthophosphate (R01714, EC 4.2.3.5). Catalysed by chorismate synthase: NEUTE1DRAFT_84330 (NEUTE1DRAFT84330).

## Tryptophan biosynthesis, chorismate => tryptophan (module M00023, partly present)
1) Chorismate => Anthranilate. Chorismate + Ammonia <=> Anthranilate + Pyruvate + H2O (R00985, EC 4.1.3.27). Catalysed by anthranilate synthase component I: NEUTE1DRAFT_118320 (NEUTE1DRAFT118320); anthranilate synthase / indole-3-glycerol phosphate synthase / phosphoribosylanthranilate isomerase: NEUTE1DRAFT_81914 (NEUTE1DRAFT81914). Alternatively: Chorismate + L-Glutamine <=> Anthranilate + Pyruvate + L-Glutamate (R00986, EC 4.1.3.27). Catalysed by anthranilate synthase component I: NEUTE1DRAFT_118320; anthranilate synthase / indole-3-glycerol phosphate synthase / phosphoribosylanthranilate isomerase: NEUTE1DRAFT_81914.
2) Anthranilate <=> N-(5-Phospho-D-ribosyl)anthranilate. Reaction R01073. No gene is listed for this step.
3) N-(5-Phospho-D-ribosyl)anthranilate <=> 1-(2-Carboxyphenylamino)-1-deoxy-D-ribulose 5-phosphate (R03509, EC 5.3.1.24). Catalysed by anthranilate synthase / indole-3-glycerol phosphate synthase / phosphoribosylanthranilate isomerase: NEUTE1DRAFT_81914.
4) 1-(2-Carboxyphenylamino)-1-deoxy-D-ribulose 5-phosphate <=> Indoleglycerol phosphate. 1-(2-Carboxyphenylamino)-1-deoxy-D-ribulose 5-phosphate <=> Indoleglycerol phosphate + CO2 + H2O (R03508, EC 4.1.1.48). Catalysed by anthranilate synthase / indole-3-glycerol phosphate synthase / phosphoribosylanthranilate isomerase: NEUTE1DRAFT_81914.
5) Indoleglycerol phosphate <=> L-Tryptophan. L-Serine + Indoleglycerol phosphate <=> L-Tryptophan + D-Glyceraldehyde 3-phosphate + H2O (R02722, EC 4.2.1.20). Catalysed by tryptophan synthase: NEUTE1DRAFT_64505 (NEUTE1DRAFT64505).

## Phenylalanine biosynthesis, chorismate => phenylpyruvate => phenylalanine (module M00024, partly present)
1) Chorismate <=> Prephenate (R01715, EC 5.4.99.5). Catalysed by chorismate mutase: NEUTE1DRAFT_116352 (NEUTE1DRAFT116352).
2) Prephenate => Phenylpyruvate. Prephenate <=> Phenylpyruvate + H2O + CO2 (R01373, EC 4.2.1.51). Catalysed by prephenate dehydratase: NEUTE1DRAFT_146563 (NEUTE1DRAFT146563).
3) Phenylpyruvate <=> L-Phenylalanine. L-Phenylalanine + 2-Oxoglutarate <=> Phenylpyruvate + L-Glutamate (R00694, EC 2.6.1.1, 2.6.1.9). Catalysed by histidinol-phosphate aminotransferase: NEUTE1DRAFT_79058 (NEUTE1DRAFT79058); aspartate aminotransferase, cytoplasmic: NEUTE1DRAFT_78242 (NEUTE1DRAFT78242); aspartate aminotransferase, mitochondrial: NEUTE1DRAFT_83174 (NEUTE1DRAFT83174).

## Tyrosine biosynthesis, chorismate => HPP => tyrosine (module M00025, partly present)
1) Chorismate <=> Prephenate. Reaction R01715 (NEUTE1DRAFT_116352), as in step 1 of module M00024.
2) Prephenate <=> 3-(4-Hydroxyphenyl)pyruvate. Prephenate + NADP+ <=> 3-(4-Hydroxyphenyl)pyruvate + CO2 + NADPH + H+ (R01730, EC 1.3.1.13). Catalysed by prephenate dehydrogenase (NADP+): NEUTE1DRAFT_63778 (NEUTE1DRAFT63778).
3) 3-(4-Hydroxyphenyl)pyruvate <=> L-Tyrosine. L-Tyrosine + 2-Oxoglutarate <=> 3-(4-Hydroxyphenyl)pyruvate + L-Glutamate (R00734, EC 2.6.1.1, 2.6.1.9). Catalysed by histidinol-phosphate aminotransferase: NEUTE1DRAFT_79058; aspartate aminotransferase, cytoplasmic: NEUTE1DRAFT_78242; aspartate aminotransferase, mitochondrial: NEUTE1DRAFT_83174.

## Further reactions
- L-Arogenate => L-Phenylalanine. L-Arogenate <=> L-Phenylalanine + H2O + CO2 (R00691, EC 4.2.1.51). Catalysed by prephenate dehydratase: NEUTE1DRAFT_146563.
- 3-Dehydroshikimate => 3,4-Dihydroxybenzoate. 3-Dehydroshikimate <=> 3,4-Dihydroxybenzoate + H2O (R01627, EC 4.2.1.118). Catalysed by 3-dehydroshikimate dehydratase: NEUTE1DRAFT_139743 (NEUTE1DRAFT139743).
- L-Phenylalanine => Phenylpyruvate. L-Phenylalanine + H2O + Oxygen <=> Phenylpyruvate + Ammonia + Hydrogen peroxide (R00689, EC 1.4.3.2). Catalysed by L-amino-acid oxidase: NEUTE1DRAFT_76687 (NEUTE1DRAFT76687).
- L-Tyrosine => 3-(4-Hydroxyphenyl)pyruvate. L-Tyrosine + H2O + Oxygen <=> 3-(4-Hydroxyphenyl)pyruvate + Ammonia + Hydrogen peroxide (R00729, EC 1.4.3.2). Catalysed by L-amino-acid oxidase: NEUTE1DRAFT_76687.
- Quinate <=> 3-Dehydroquinate. Quinate + NAD+ <=> 3-Dehydroquinate + NADH + H+ (R01872, EC 1.1.1.24). Catalysed by quinate dehydrogenase: NEUTE1DRAFT_46730 (NEUTE1DRAFT46730).

## Modules complete in this genome
- Shikimate pathway, phosphoenolpyruvate + erythrose-4P => chorismate (M00022)
